Organism: Rufibacter immobilis. Proteins placed by automatic annotation (unreviewed entries).

Sub-pathway: L-valine from pyruvate
Step 1 of 4: acetolactate synthase (EC 2.2.1.6). Genes: ilvN (EFA69_19920, A0A3M9MS31), ilvB (EFA69_19925, A0A3M9MS44)
  2 pyruvate + H(+) = (2S)-2-acetolactate + CO2 [RHEA:25249]
Step 3 of 4: dihydroxy-acid dehydratase (EC 4.2.1.9). Genes: ilvD (EFA69_19930, A0A3M9MS21)
  (2R)-2,3-dihydroxy-3-methylbutanoate = 3-methyl-2-oxobutanoate + H2O [RHEA:24809]
  (2R,3R)-2,3-dihydroxy-3-methylpentanoate = (S)-3-methyl-2-oxopentanoate + H2O [RHEA:27694]
Step 4 of 4: branched-chain-amino-acid transaminase (EC 2.6.1.42). Genes: EFA69_08155 (A0A3M9MVN4)
  L-leucine + 2-oxoglutarate = 4-methyl-2-oxopentanoate + L-glutamate [RHEA:18321]
  L-isoleucine + 2-oxoglutarate = (S)-3-methyl-2-oxopentanoate + L-glutamate [RHEA:24801]
  L-valine + 2-oxoglutarate = 3-methyl-2-oxobutanoate + L-glutamate [RHEA:24813]

Not placed at a step:
Other members. Genes: ilvC (EFA69_19915, A0A3M9MS53)

Pathway: L-valine biosynthesis (amino-acid biosynthesis) in Rufibacter immobilis.
